Clusters of the STRING functional association network
Organism: Pan troglodytes

Mixed, incl. DMRT5/1, DMB domain, and Cell wall organization: DMRTA2, BSX, FOXL1, NR2F6, PHOX2B, TMEM200A, PDZD4, IQCF5, PHOX2A, SEBOX, HAPLN4, DMRTA1, CK820_G0027448, SSTR1, MPPED2, MARVELD1, HMBOX1, LOC453234, LOC748739
Mixed, incl. DMRT5/1, DMB domain, and Cro/C1-type helix-turn-helix domain: DMRTA2, BSX, FOXL1, TMEM200A, PDZD4, SEBOX, DMRTA1, MARVELD1, HMBOX1, LOC453234
Mixed, incl. Uncharacterised conserved protein (DUF2371), and Peyers patch morphogenesis: FOXL1, TMEM200A, PDZD4, SEBOX, MARVELD1
Mixed, incl. Dimerisation domain, and BED zinc finger: P2RY8, ZBED1, GTPBP6, DHRSX, PLCXD1, ASMTL
DMRT5/1, DMB domain, and Cro/C1-type helix-turn-helix domain: DMRTA2, BSX, DMRTA1, HMBOX1, LOC453234
Cell wall organization, and Oculomotor nerve formation: NR2F6, PHOX2A, CK820_G0027448, MPPED2, LOC748739
Mostly uncharacterized, incl. Neuritin family, and Protein FAM184A/B, N-terminal: ZBTB7B, SFXN4, CAPG, CDCP1, FAM184B, XKR4, CHCHD7, SDCBP2, NRN1, TGFBI, COL24A1, LCORL, TMEM68, FAM110B, ALCAM, CD6, PLAG1
Mixed, incl. Neuritin family, and TGF beta-induced protein/periostin: ZBTB7B, SFXN4, CAPG, CDCP1, SDCBP2, NRN1, TGFBI, COL24A1, ALCAM, CD6
Mixed, incl. Negative regulation of NK T cell activation, and Lipoteichoic acid binding: ZBTB7B, CDCP1, SDCBP2, ALCAM, CD6
Mixed, incl. Neuritin family, and TGF beta-induced protein/periostin: SFXN4, CAPG, NRN1, TGFBI, COL24A1
Mixed, incl. Centrosome-associated N terminus, and Cysteine alpha-hairpin motif superfamily: XKR4, CHCHD7, TMEM68, FAM110B, PLAG1
Mixed, incl. Caspase activation via Dependence Receptors in the absence of ligand, and Negative regulation of dendritic cell differentiation: DRAXIN, DSCAML1, NTN4, APPL2, IGDCC3, IGDCC4, NEO1, NTN3, VWA3A, NTN1, NTN5, EMILIN1, CPXM1, DSCAM, APPL1, ACAP2, UNC5C, FNDC1, TMEM176B, TMEM176A, GDAP1, ASAP1, SAMD9, GDAP1L1, CRIP1, RGMA, RHOXF1, ASAP3, PLTP, DCC, TSPAN32, TMEM176A-2, TMEM47, UNC5A, MAGED1, KLF9, RGMB, ASAP2, TMEM176B-2, ENSPTRP00000086277, ACAP3, RPAIN
Mixed, incl. Caspase activation via Dependence Receptors in the absence of ligand, and ASAP, PH domain: DRAXIN, DSCAML1, APPL2, IGDCC3, IGDCC4, NEO1, NTN3, NTN5, DSCAM, APPL1, ACAP2, FNDC1, ASAP1, SAMD9, RGMA, ASAP3, DCC, UNC5A, MAGED1, RGMB, ASAP2, ENSPTRP00000086277, ACAP3
Mixed, incl. Repulsive guidance molecule, and Basigin-like: DRAXIN, DSCAML1, IGDCC3, IGDCC4, NEO1, NTN3, NTN5, DSCAM, RGMA, UNC5A, MAGED1, RGMB
Mixed, incl. Repulsive guidance molecule, and Neogenin C-terminus: DRAXIN, IGDCC3, NEO1, NTN3, RGMA, RGMB
ASAP, PH domain, and DCC-interacting protein 13-alpha/beta: APPL2, APPL1, FNDC1, ASAP1, ASAP3, DCC, ASAP2
Mixed, incl. Negative regulation of dendritic cell differentiation, and Chemorepulsion of axon: NTN1, CPXM1, UNC5C, TMEM176B, TMEM176A, GDAP1, GDAP1L1, RHOXF1, PLTP, TMEM176A-2, TMEM47, TMEM176B-2
Transmembrane protein 176A/B, and P53-induced protein: CPXM1, TMEM176B, TMEM176A, GDAP1L1, TMEM47
Chemorepulsion of axon, and Sphingomyelin transfer activity: NTN1, UNC5C, GDAP1, RHOXF1, PLTP
Mixed, incl. Connexin binding, and GPCR, family 2, ADGRE2/ADGRE5: TACSTD2, CK820_G0013432, CTSF, LCP1, SERINC4, IL16, MARCH2, BST2, CEACAM4, SERINC3, CXADR, MARCHF1, ADGRE5, PLAC8, CD55, ZNF43, JAML, CXADR-2, ADGRE2, ENSPTRP00000065655, ENSPTRP00000066578, ENSPTRP00000072925, ENSPTRP00000074765, MARCHF8, GRK6, ADGRE5-2, CEACAM6, ENSPTRP00000093588
Mixed, incl. AV node cell-bundle of His cell adhesion involved in cell communication, and Serine incorporator (Serinc): TACSTD2, CTSF, LCP1, SERINC4, MARCH2, BST2, SERINC3, CXADR, MARCHF1, ZNF43, JAML, CXADR-2, ENSPTRP00000065655, ENSPTRP00000066578, ENSPTRP00000072925, MARCHF8, CEACAM6, ENSPTRP00000093588
Mixed, incl. AV node cell-bundle of His cell adhesion involved in cell communication, and Transmembrane glycoprotein EPCAM/Trop-2: TACSTD2, CTSF, LCP1, CXADR, ZNF43, JAML, CXADR-2, ENSPTRP00000065655, ENSPTRP00000066578, ENSPTRP00000072925, CEACAM6, ENSPTRP00000093588
Mixed, incl. Transmembrane glycoprotein EPCAM/Trop-2, and Fimbrin/Plastin: TACSTD2, CTSF, LCP1, ZNF43, CEACAM6
Mixed, incl. Serine incorporator (Serinc), and Antibacterial innate immune response: SERINC4, MARCH2, BST2, SERINC3, MARCHF1, MARCHF8
Mixed, incl. GPCR, family 2, ADGRE2/ADGRE5, and PLAC8 motif-containing protein: CK820_G0013432, IL16, CEACAM4, ADGRE5, PLAC8, CD55, ADGRE2, ENSPTRP00000074765, GRK6, ADGRE5-2
GPCR, family 2, ADGRE2/ADGRE5, and Beta-adrenergic receptor kinase activity: ADGRE5, CD55, ADGRE2, ENSPTRP00000074765, GRK6
Mostly uncharacterized, incl. GTF2I-like repeat, and Peptidase M60-like family: OSBPL8, OTUD7A, GPR179, UNC13D, IER3IP1, ZNF350, POFUT1, THBS4, TBL2, GTF2I, TRIM73, TCAF1, ARHGEF5, CK820_G0056318, NYX, FAM72A, TCAF2, SCGB1C1, GPRIN2, ZFP36L1, GTF2IRD1, TRPM1, ZFP36L2, ENSPTRP00000067012, FRMPD2, DUSP22, TRIM50, ENSPTRP00000072507, PTPN20, ENSPTRP00000076546, KLF13, GATD3A, GM2A, GTF2I-2, LOC743350, MTMR10, CTAGE1, PDE4DIP
Mostly uncharacterized, incl. GTF2I-like repeat, and Peptidase M60-like family: OSBPL8, UNC13D, ZNF350, POFUT1, THBS4, TBL2, GTF2I, TRIM73, TCAF1, ARHGEF5, TCAF2, SCGB1C1, GPRIN2, ZFP36L1, GTF2IRD1, ZFP36L2, ENSPTRP00000067012, FRMPD2, DUSP22, TRIM50, ENSPTRP00000072507, PTPN20, GATD3A, GM2A, GTF2I-2, LOC743350, CTAGE1, PDE4DIP
Mixed, incl. GTF2I-like repeat, and Tis11B like protein, N terminus: OSBPL8, UNC13D, POFUT1, THBS4, TBL2, GTF2I, TRIM73, ZFP36L1, GTF2IRD1, ZFP36L2, ENSPTRP00000067012, TRIM50, ENSPTRP00000072507, GATD3A, GM2A, GTF2I-2, LOC743350, PDE4DIP
Mixed, incl. Tis11B like protein, N terminus, and Granuloma formation: OSBPL8, UNC13D, THBS4, ZFP36L1, ZFP36L2, ENSPTRP00000072507, GATD3A, GM2A, GTF2I-2, PDE4DIP
Tis11B like protein, N terminus, and Phosphatidylserine transfer activity: OSBPL8, THBS4, ZFP36L1, ZFP36L2, GM2A
Mixed, incl. GTF2I-like repeat, and Fucose metabolism: POFUT1, TBL2, GTF2I, GTF2IRD1, ENSPTRP00000067012, TRIM50, LOC743350
Translation activator activity, and Single fertilization: LOC100611521, ENSPTRP00000048401, CK820_G0052608, CK820_G0052575, CK820_G0053652, ENSPTRP00000048441, LOC100612233, LOC744621, ENSPTRP00000069022, ENSPTRP00000072817
Mixed, incl. Peptidase M60-like family, and Leading edge of lamellipodium: ZNF350, TCAF1, ARHGEF5, TCAF2, SCGB1C1, GPRIN2, FRMPD2, DUSP22, PTPN20, CTAGE1
Mixed, incl. Peptidase M60-like family, and Leading edge of lamellipodium: TCAF1, ARHGEF5, SCGB1C1, GPRIN2, DUSP22
Mixed, incl. Response to zinc ion starvation, and A20-like zinc finger: OTUD7A, GPR179, IER3IP1, CK820_G0056318, NYX, FAM72A, TRPM1, ENSPTRP00000076546, KLF13, MTMR10
Mixed, incl. A20-like zinc finger, and Negative regulation of brain-derived neurotrophic factor receptor signaling pathway: OTUD7A, IER3IP1, FAM72A, KLF13, MTMR10
Catenin complex, and Desmosome: PKP1, CTNNA3, PKP2, CDH8, CDH3, CDH1, CDH13, CDH15, JUP, DSC2, DSG2, CDH20, CDH7, CDH22, CDH26, TMEM43, C4H4orf33, PCDH10, CDH18, CDH12, CDH10, CTNNA1, PCDH12, DSP, ENSPTRP00000031829, SLC46A2, ZFP37, CDH6, DSC3, DSG3, ARVCF, ERBIN, SLC31A2, PKP4, CTNND2, BASP1, PCDHGA1, BRICD5, ZFP3, TANGO2, SEZ6L, CTNNA2, CDH24, ZBTB33, CDH9, CDH17, PKP3, CTNND1, DCHS1, CDH11, PCDH20, ENSPTRP00000092784, CDH2, ENSPTRP00000093445
Translation activator activity: ENSPTRP00000048401, CK820_G0052608, LOC744621, ENSPTRP00000069022, ENSPTRP00000072817
Catenin complex, and Desmosome: PKP1, CTNNA3, PKP2, CDH8, CDH3, CDH1, CDH13, CDH15, JUP, DSC2, DSG2, CDH20, CDH7, CDH22, CDH26, TMEM43, C4H4orf33, PCDH10, CDH18, CDH12, CDH10, CTNNA1, DSP, ENSPTRP00000031829, SLC46A2, ZFP37, CDH6, DSC3, DSG3, ARVCF, ERBIN, SLC31A2, PKP4, CTNND2, BASP1, ZFP3, TANGO2, SEZ6L, CTNNA2, CDH24, ZBTB33, CDH9, CDH17, PKP3, CTNND1, DCHS1, CDH11, ENSPTRP00000092784, CDH2
